Sulfur relay system - Ruminococcus torques
KEGG pathway rto04122
Organism: Ruminococcus torques (Prokaryotes > Bacteria > Clostridia > Mediterraneibacter)
Derived from the reference map by orthology, which does not show that the pathway is active here.
Class: Genetic Information Processing > Folding, sorting and degradation

Ubiquitin and ubiquitin-like proteins (Ubls) are signalling messengers that control many cellular functions, such as cell proliferation, apoptosis, and DNA repair. It is suggested that Ub-protein modification evolved from prokaryotic sulfurtransfer systems. Molybdenum cofactor (Moco) and thiamin are sulfur-containing cofactors whose biosynthesis includes a key sulfur transfer step that uses unique sulfur carrier proteins, MoaD and ThiS. Ubiquitin, MoaD, and ThiS are all structurally related proteins whose C-termini are activated through adenylation by homologous E1-like enzymes. s2T biosynthesis may share similar chemistry with Moco and thiamin synthesis. In Saccharomyces cerevisiae, Urm1 and Uba4 function as part of a ubl protein conjugation system, though they have sequence homology to bacterial sulfur-transfer enzymes and the ability to function in sulfur transfer.

Interactions and regulation (reference wiring, genes placed by orthology):
- RTO_15520 [iscS]/RTO_17400 [iscS] activates RTO_09980 [tusA].
- RTO_15520 [iscS]/RTO_17400 [iscS] activates RTO_15530 [thiI].
- RTO_15530 [thiI] binds RTO_25280 [thiF].
- RTO_25270 [thiS] activates RTO_25280 [thiF].

Genes:
- RTO_15520: Cysteine sulfinate desulfinase/cysteine desulfurase and related enzymes [K04487; EC 2.8.1.7]
- RTO_17400: cysteine desulfurase NifS [K04487; EC 2.8.1.7]
- RTO_09980: Predicted redox protein, regulator of disulfide bond formation [K04085; EC 2.8.1.-]
- RTO_17420: tRNA (5-methylaminomethyl-2-thiouridylate)-methyltransferase [K00566; EC 2.8.1.13]
- RTO_15470: GTP cyclohydrolase subunit MoaA [K03639; EC 4.1.99.22]
- RTO_15450: GTP cyclohydrolase subunit MoaC [K03637; EC 4.6.1.17]
- RTO_27410: Molybdopterin biosynthesis enzymes [K03831; EC 2.7.7.75]
- RTO_15530: thiazole biosynthesis/tRNA modification protein ThiI [K03151; EC 2.8.1.4]
- RTO_25270: sulfur carrier protein ThiS [K03154]
- RTO_25280: thiamine biosynthesis protein ThiF, family 2 [K03148; EC 2.7.7.73]
